Pathway: MAPK signaling pathway - Aquila chrysaetos chrysaetos (golden eagle)
KEGG pathway achc04010
Organism: Aquila chrysaetos chrysaetos (golden eagle) (Eukaryotes > Animals > Birds > Accipitriformes)
Genes are placed on KEGG's reference pathway by orthology. The organism may not use every step.
Class: Environmental Information Processing > Signal transduction

The mitogen-activated protein kinase (MAPK) cascade is a highly conserved module that is involved in various cellular functions, including cell proliferation, differentiation and migration. Mammals express at least four distinctly regulated groups of MAPKs, extracellular signal-related kinases (ERK)-1/2, Jun amino-terminal kinases (JNK1/2/3), p38 proteins (p38alpha/beta/gamma/delta) and ERK5, that are activated by specific MAPKKs: MEK1/2 for ERK1/2, MKK3/6 for the p38, MKK4/7 (JNKK1/2) for the JNKs, and MEK5 for ERK5. Each MAPKK, however, can be activated by more than one MAPKKK, increasing the complexity and diversity of MAPK signalling. Presumably each MAPKKK confers responsiveness to distinct stimuli. For example, activation of ERK1/2 by growth factors depends on the MAPKKK c-Raf, but other MAPKKKs may activate ERK1/2 in response to pro-inflammatory stimuli.

Interactions and regulation (reference wiring, genes placed by orthology):
Key: -> activation, -| inhibition, => induced expression, =| repressed expression, --- binding, -+- dissociation, ..> indirect effect, -/- lost interaction, ... state change.
3',5'-Cyclic AMP -> RAPGEF2; PRKACB
RAPGEF2 -> HRAS group (HRAS, KRAS, NRAS, RRAS2, MRAS)
HRAS group -> BRAF; RAF1
HRAS group is linked to MAP3K1/121232898 [MAP3K1] (relation type not given)
RAF1 phosphorylates MAP2K1 and MAP2K2
MAP2K2 phosphorylates MAPK1
MAPK1 --- LAMTOR3
MAPK1 phosphorylates MAPT, STMN1, PLA2G4F group (PLA2G4F, PLA2G4C, PLA2G4A, 115334029 [PLA2G4], 115336920 [PLA2G4], 115336927 [PLA2G4], 115336931 [PLA2G4], 115338603 [PLA2G4], 115338604 [PLA2G4], 115350857 [PLA2G4], 115353588 [PLA2G4]), MKNK2/MKNK1, RPS6KA6 group (RPS6KA6, RPS6KA3, RPS6KA2, RPS6KA1), ELK4 and the complex of MYC + MAX
LAMTOR3 --- MAP2K1; MAP2K2
MAP2K1 phosphorylates MAPK1
RPS6KA6 group phosphorylates ATF4
MKNK2/MKNK1 phosphorylates ATF4
BRAF phosphorylates MAP2K1 and MAP2K2
MAP3K1/121232898 [MAP3K1] phosphorylates CHUK/IKBKB, MAP2K4, MAP2K1 and MAP2K2
CHUK/IKBKB ..> NFKB1/NFKB2/RELB
MAP2K4 --- MAPK8IP3; CRKL/CRK; ARRB2/ARRB1
MAP2K4 phosphorylates MAPK9/MAPK10/MAPK8
MAPK8IP3 --- MAP3K1/121232898 [MAP3K1]
MAPK9/MAPK10/MAPK8 --- MAPK8IP3; CRKL/CRK
MAPK9/MAPK10/MAPK8 phosphorylates JUN/FOS, JUND and TP53
MAPK9/MAPK10/MAPK8 -| NFATC1; NFATC3 (phosphorylation)
PRKACB phosphorylates RAP1A/RAP1B
RAP1A/RAP1B -> BRAF
Diacylglycerol -> PRKCA/PRKCB; PRKACB
PRKCA/PRKCB phosphorylates HRAS group and RAF1
CACNA1A group (CACNA1A, CACNA1B, CACNA1C, CACNA1D, CACNA1E, CACNA1F, CACNA1G, CACNA1H, CACNA1I, CACNA1S, CACNA2D1, CACNA2D2, CACNA2D3, CACNA2D4, CACNB1, CACNB2, CACNB3, CACNB4, CACNG1, CACNG2, CACNG3, CACNG4, CACNG5) is linked to RASGRF1/RASGRF2 and RASGRP1/RASGRP3 via Calcium cation
RASGRP1/RASGRP3 -> HRAS group
RASGRF1/RASGRF2 -> HRAS group
EGF group (EGF, TGFA, EREG, AREG, FGF1, FGF2, FGF16, FGF18, FGF10, FGF7, FGF20, FGF5, FGF8, FGF22, FGF17, FGF3, FGF4, FGF6, FGF9, FGF19, FGF23, NGF, BDNF, NTF3, IGF1, IGF2, PDGFA, PDGFB, PDGFC, PDGFD, CSF1, KITLG, VEGFA, PGF, VEGFD, VEGFC, HGF, ANGPT1, ANGPT2, ANGPT4, EFNA5, EFNA3, EFNA4, EFNA1, EFNA2, GDNF, ARTN, 121232827 [FGF], 115352123 [INS], 121233001 [GDNF], 115349318 [NRTN]) -> EGFR group (EGFR, ERBB2, ERBB3, ERBB4, FGFR1, FGFR2, FGFR3, FGFR4, NGFR, NTRK1, NTRK2, INSR, IGF1R, PDGFRA, PDGFRB, CSF1R, KIT, FLT3, FLT1, FLT4, KDR, MET, TEK, EPHA2, RET, 115333495 [FLT1])
GNA12/GNG12 -> RASA2
RASA2 -| HRAS group
SOS1/SOS2 --- GRB2
SOS1/SOS2 -> HRAS group
GRB2 --- EGFR group
NF1 -| HRAS group
RASA1/121232770 [RASA1] -| HRAS group
PTPRR group (PTPRR, PTPN5, PTPN7, DUSP3) -| MAPK1 (dephosphorylation)
DUSP1 group (DUSP1, DUSP7, DUSP4, DUSP5, DUSP8, DUSP16, DUSP6, DUSP10) -| MAPK1 (dephosphorylation)
HSPA8 -| MAPK9/MAPK10/MAPK8
PPP3CA group (PPP3CA, PPP3CB, PPP3CC, PPP3R1) dephosphorylates NFATC1 and NFATC3
the complex of SRF + ELK4 => FOS
SRF --- ELK4
RAC1 group (RAC1, CDC42, RAC2, RAC3) -> MAP3K1/121232898 [MAP3K1]; PAK1/PAK2
PAK1/PAK2 phosphorylates MAP3K2/MAP3K3/115339806 [MAP3K3]
NRK/MAP4K4 phosphorylates MAP3K1/121232898 [MAP3K1]
MAP4K3 phosphorylates MAP3K1/121232898 [MAP3K1]
MAP3K9/MAP3K21 phosphorylates MAP2K7
MAP2K7 --- MAPK8IP3
MAP2K7 phosphorylates MAPK9/MAPK10/MAPK8
MAP3K8 phosphorylates MAP3K14, CHUK/IKBKB, MAP2K1 and MAP2K2
MAP3K14 ..> NFKB1/NFKB2/RELB
MAP3K14 phosphorylates CHUK/IKBKB
PPM1A -| MAP2K3; MAP2K6; MAP2K7; MAP2K4 (dephosphorylation)
MAP2K6 phosphorylates MAPK13 group (MAPK13, MAPK11, MAPK12, 115334828 [P38])
MAPK13 group phosphorylates ATF2, TP53, ELK4, DDIT3, MAX, MEF2C, MAPKAPK5, MAPKAPK2/MAPKAPK3, RPS6KA5 and CDC25B
RPS6KA5 phosphorylates ATF4
MAPKAPK2/MAPKAPK3 phosphorylates HSPB1 and ATF4
MAPKAPK5 phosphorylates HSPB1
MAP2K3 phosphorylates MAPK13 group
MAPK8IP1/MAPK8IP2 --- MAPK9/MAPK10/MAPK8; MAP2K7; MAP4K1
DUSP7 group (DUSP7, DUSP4, DUSP5, DUSP8, DUSP16, DUSP10) -| MAPK9/MAPK10/MAPK8; MAPK13 group (dephosphorylation)
MECOM -| MAPK9/MAPK10/MAPK8
115350114 [IL1B] -> IL1R1/IL1RAP
IL1R1/IL1RAP -> MYD88
MYD88 -> IRAK4
IRAK4 -> TRAF6 (indirect effect)
TRAF6 --- TAB1
TAB1 -> MAP3K7
MAP3K7 phosphorylates MAP3K14, CHUK/IKBKB, MAP2K3, MAP2K6 and NLK
FASLG -> FAS
TGFB2/TGFB3 -> TGFBR2/TGFBR1/115342465 [TGFBR2]
TNFRSF1A is linked to TRADD (relation type not given)
TRADD -> TRAF2
TRADD -> CASP3 (indirect effect)
CASP3 -> STK4/STK3; PAK1/PAK2; MAP3K1/121232898 [MAP3K1]
TRAF2 -> MAP3K5; MAP3K1/121232898 [MAP3K1]; TAB1
MAP3K5 phosphorylates MAP2K3 and MAP2K6
MAP3K12/MAP3K13 phosphorylates MAP2K7
MAP3K20 phosphorylates MAP2K7
MAP3K6 phosphorylates MAP2K3 and MAP2K6
AKT1 group (AKT1, AKT3, 115338049 [AKT], 115338050 [AKT]) -| MAP3K5; MAP2K4 (phosphorylation)
PTPRR group -| MAPK9/MAPK10/MAPK8; MAPK13 group (dephosphorylation)
GADD45G/GADD45B/GADD45A -> MAP3K4
MAP3K4 -> MAP2K3; MAP2K6 (phosphorylation)
TAB2 --- TRAF6
TAB2 -> MAP3K7
ECSIT --- TRAF6
TAOK3/TAOK1 -> MAP2K3; MAP2K6 (phosphorylation)
PPM1B -| MAP3K7 (dephosphorylation)
PPP5C -| MAP3K5 (dephosphorylation)

Genes:
DUSP7 (115333267): dual specificity protein phosphatase 7 isoform X1 [K04459; EC 3.1.3.16, 3.1.3.48]
CACNA2D2 (115333325): voltage-dependent calcium channel subunit alpha-2/delta-2 isoform X1 [K04859]
MAPKAPK3 (115333423): MAP kinase-activated protein kinase 3 isoform X1 [K04444; EC 2.7.11.1]
NRK (115333479): nik-related protein kinase isoform X1 [K04407; EC 2.7.11.1]
MAPK8IP1 (115333491): C-Jun-amino-terminal kinase-interacting protein 1 isoform X1 [K04434]
115333495: vascular endothelial growth factor receptor kdr-like isoform X1 [K05096; EC 2.7.10.1]
RPS6KA6 (115333634): ribosomal protein S6 kinase alpha-6 isoform X1 [K04373; EC 2.7.11.1]
FOS (115333806): LOW QUALITY PROTEIN: proto-oncogene c-Fos [K04379]
FGF16 (115333915): fibroblast growth factor 16 [K04358]
115334029: cytosolic phospholipase A2 epsilon-like isoform X2 [K16342; EC 3.1.1.4]
FGF1 (115334052): fibroblast growth factor 1 isoform X1 [K18496]
MAPK9 (115334063): mitogen-activated protein kinase 9 isoform X1 [K04440; EC 2.7.11.24]
CSF1R (115334108): macrophage colony-stimulating factor 1 receptor [K05090; EC 2.7.10.1]
PDGFRB (115334242): platelet-derived growth factor receptor beta [K05089; EC 2.7.10.1]
FLT4 (115334261): vascular endothelial growth factor receptor 3 isoform X1 [K05097; EC 2.7.10.1]
FGFR4 (115334290): fibroblast growth factor receptor 4 isoform X1 [K05095; EC 2.7.10.1]
DUSP1 (115334328): dual specificity protein phosphatase 1 [K21278; EC 3.1.3.16, 3.1.3.48]
FGF18 (115334399): fibroblast growth factor 18 [K04358]
MAP4K4 (115334502): mitogen-activated protein kinase kinase kinase kinase 4 isoform X1 [K04407; EC 2.7.11.1]
IL1R1 (115334517): interleukin-1 receptor type 1 isoform X1 [K04386]
VEGFD (115334714): vascular endothelial growth factor D [K05449]
NGF (115334762): beta-nerve growth factor [K02582]
MAPK13 (115334823): mitogen-activated protein kinase 13 isoform X1 [K04441; EC 2.7.11.24]
115334828: mitogen-activated protein kinase 14 isoform X1 [K04441; EC 2.7.11.24]
ELK4 (115334933): LOW QUALITY PROTEIN: ETS domain-containing protein Elk-4 [K04376]
CACNA1B (115335049): voltage-dependent N-type calcium channel subunit alpha-1B isoform X1 [K04849]
MAP3K7 (115335051): mitogen-activated protein kinase kinase kinase 7 isoform X1 [K04427; EC 2.7.11.25]
RAP1A (115335056): ras-related protein Rap-1A [K04353]
CACNA1S (115335203): voltage-dependent L-type calcium channel subunit alpha-1S isoform X1 [K04857]
MAPKAPK2 (115335241): MAP kinase-activated protein kinase 2 [K04443; EC 2.7.11.1]
TRAF2 (115335375): TNF receptor-associated factor 2 isoform X1 [K03173; EC 2.3.2.27]
CSF1 (115335407): macrophage colony-stimulating factor 1 isoform X1 [K05453]
NRAS (115335439): GTPase NRas isoform X1 [K07828]
PTPN7 (115335462): tyrosine-protein phosphatase non-receptor type 7 isoform X1 [K18019; EC 3.1.3.48]
MAPK8IP3 (115335542): C-Jun-amino-terminal kinase-interacting protein 3 isoform X1 [K04436]
RAC1 (115335619): ras-related C3 botulinum toxin substrate 1 isoform X2 [K04392]
GNA12 (115335761): guanine nucleotide-binding protein subunit alpha-12 [K04346]
PDGFA (115335808): platelet-derived growth factor subunit A isoform X1 [K04359]
PRKCB (115335844): protein kinase C beta type isoform X1 [K19662; EC 2.7.11.13]
CACNA1H (115335855): LOW QUALITY PROTEIN: voltage-dependent T-type calcium channel subunit alpha-1H [K04855]
MAP2K3 (115335899): dual specificity mitogen-activated protein kinase kinase 3 isoform X1 [K04432; EC 2.7.12.2]
CACNG3 (115335939): voltage-dependent calcium channel gamma-3 subunit isoform X1 [K04868]
RAP1B (115336097): ras-related protein Rap-1b isoform X2 [K07836]
KITLG (115336149): kit ligand isoform X1 [K05461]
PTPRR (115336288): receptor-type tyrosine-protein phosphatase R isoform X1 [K04458; EC 3.1.3.48]
TGFB3 (115336342): transforming growth factor beta-3 proprotein isoform X1 [K13377]
DUSP6 (115336345): dual specificity protein phosphatase 6 [K21946; EC 3.1.3.16, 3.1.3.48]
RASA1 (115336501): ras GTPase-activating protein 1 isoform X2 [K04352]
EFNA5 (115336686): ephrin-A5 isoform X1 [K05462]
NTRK2 (115336699): BDNF/NT-3 growth factors receptor isoform X1 [K04360; EC 2.7.10.1]
MEF2C (115336889): myocyte-specific enhancer factor 2C isoform X1 [K04454]
MAP3K1 (115336915): mitogen-activated protein kinase kinase kinase 1 isoform X2 [K04416; EC 2.7.11.25]
115336920: cytosolic phospholipase A2 epsilon-like [K16342; EC 3.1.1.4]
115336927: cytosolic phospholipase A2 epsilon-like isoform X1 [K16342; EC 3.1.1.4]
115336931: cytosolic phospholipase A2 epsilon-like [K16342; EC 3.1.1.4]
RASGRF2 (115336937): ras-specific guanine nucleotide-releasing factor 2 isoform X1 [K12326]
TEK (115337108): angiopoietin-1 receptor isoform X1 [K05121; EC 2.7.10.1]
FGF10 (115337246): fibroblast growth factor 10 [K04358]
GDNF (115337258): glial cell line-derived neurotrophic factor isoform X1 [K05452]
CASP3 (115337302): caspase-3 [K02187; EC 3.4.22.56]
PGF (115337354): placenta growth factor [K16859]
GADD45G (115337438): growth arrest and DNA damage-inducible protein GADD45 gamma [K04402]
PPP5C (115337676): serine/threonine-protein phosphatase 5 [K04460; EC 3.1.3.16]
RELB (115337723): transcription factor RelB isoform X1 [K09253]
CACNA1A (115337976): LOW QUALITY PROTEIN: voltage-dependent P/Q-type calcium channel subunit alpha-1A [K04344]
ECSIT (115337979): evolutionarily conserved signaling intermediate in Toll pathway, mitochondrial [K04405]
115338049: RAC-beta serine/threonine-protein kinase [K04456; EC 2.7.11.1]
115338050: RAC-beta serine/threonine-protein kinase-like isoform X1 [K04456; EC 2.7.11.1]
RPS6KA5 (115338081): ribosomal protein S6 kinase alpha-5 isoform X1 [K04445; EC 2.7.11.1]
MAP4K1 (115338168): mitogen-activated protein kinase kinase kinase kinase 1 [K04408; EC 2.7.11.1]
CACNA1F (115338229): LOW QUALITY PROTEIN: voltage-dependent L-type calcium channel subunit alpha-1F [K04853]
TP53 (115338264): LOW QUALITY PROTEIN: cellular tumor antigen p53 [K04451]
PLA2G4F (115338339): cytosolic phospholipase A2 zeta [K16342; EC 3.1.1.4]
ARRB2 (115338356): beta-arrestin-2 isoform X1 [K04439]
MAX (115338447): protein max isoform X1 [K04453]
115338603: cytosolic phospholipase A2 epsilon-like [K16342; EC 3.1.1.4]
115338604: cytosolic phospholipase A2 epsilon-like [K16342; EC 3.1.1.4]
MAPK10 (115338798): mitogen-activated protein kinase 10 isoform X1 [K04440; EC 2.7.11.24]
EGFR (115338920): epidermal growth factor receptor isoform X1 [K04361; EC 2.7.10.1]
CDC25B (115338925): M-phase inducer phosphatase 2 isoform X2 [K05866; EC 3.1.3.48]
ANGPT4 (115339160): angiopoietin-4 isoform X1 [K05467]
MYD88 (115339371): myeloid differentiation primary response protein MyD88 isoform X1 [K04729]
STK4 (115339459): serine/threonine-protein kinase 4 isoform X2 [K04411]
TGFBR2 (115339536): TGF-beta receptor type-2 [K04388; EC 2.7.11.30]
CACNB2 (115339666): LOW QUALITY PROTEIN: voltage-dependent L-type calcium channel subunit beta-2 [K04863]
115339806: mitogen-activated protein kinase kinase kinase 3-like isoform X1 [K04421; EC 2.7.11.25]
MAP3K8 (115339876): mitogen-activated protein kinase kinase kinase 8 [K04415; EC 2.7.11.25]
EREG (115340248): proepiregulin isoform X1 [K09784]
STK3 (115340251): serine/threonine-protein kinase 3 isoform X1 [K04412]
RAPGEF2 (115340706): rap guanine nucleotide exchange factor 2 isoform X1 [K08018]
MYC (115340741): LOW QUALITY PROTEIN: myc proto-oncogene protein [K04377]
ANGPT1 (115340744): angiopoietin-1 [K05465]
MAP2K5 (115340931): dual specificity mitogen-activated protein kinase kinase 5 isoform X1 [K04463; EC 2.7.12.2]
RAC3 (115340958): ras-related C3 botulinum toxin substrate 3 [K07861]
GRB2 (115341010): growth factor receptor-bound protein 2 [K04364]
IRAK4 (115341041): interleukin-1 receptor-associated kinase 4 isoform X1 [K04733; EC 2.7.11.1]
PDGFRA (115341064): platelet-derived growth factor receptor alpha [K04363; EC 2.7.10.1]
IGF1R (115341184): insulin-like growth factor 1 receptor isoform X1 [K05087; EC 2.7.10.1]
MAP2K4 (115341201): dual specificity mitogen-activated protein kinase kinase 4 isoform X1 [K04430; EC 2.7.12.2]
FGF7 (115341210): fibroblast growth factor 7 isoform X1 [K04358]
CACNA2D1 (115341249): voltage-dependent calcium channel subunit alpha-2/delta-1 isoform X4 [K04858]
CACNA1G (115341261): voltage-dependent T-type calcium channel subunit alpha-1G isoform X1 [K04854]
PPP3CA (115341327): serine/threonine-protein phosphatase 2B catalytic subunit alpha isoform isoform X1 [K04348; EC 3.1.3.16]
PRKCA (115341437): protein kinase C alpha type isoform X1 [K02677; EC 2.7.11.13]
CACNG4 (115341441): voltage-dependent calcium channel gamma-4 subunit isoform X1 [K04869]
CACNG5 (115341443): voltage-dependent calcium channel gamma-5 subunit [K04870]
CACNG1 (115341444): voltage-dependent calcium channel gamma-1 subunit [K04866]
NFKB1 (115341473): nuclear factor NF-kappa-B p105 subunit isoform X1 [K02580]
MAPK11 (115341623): mitogen-activated protein kinase 11 [K04441; EC 2.7.11.24]
MAP2K6 (115341693): dual specificity mitogen-activated protein kinase kinase 6 isoform X1 [K04433; EC 2.7.12.2]
RASGRF1 (115341759): ras-specific guanine nucleotide-releasing factor 1 isoform X1 [K04349]
MET (115341817): hepatocyte growth factor receptor [K05099; EC 2.7.10.1]
MAPK12 (115341838): mitogen-activated protein kinase 12 isoform X1 [K04441; EC 2.7.11.24]
HGF (115341991): hepatocyte growth factor isoform X1 [K05460]
MAPK8IP2 (115342009): C-Jun-amino-terminal kinase-interacting protein 2 isoform X1 [K04435]
MAP2K1 (115342153): dual specificity mitogen-activated protein kinase kinase 1 [K04368; EC 2.7.12.2]
MAP3K2 (115342457): mitogen-activated protein kinase kinase kinase 2 isoform X1 [K04420; EC 2.7.11.25]
115342465: TGF-beta receptor type-2-like [K04388; EC 2.7.11.30]
MAP3K20 (115342525): LOW QUALITY PROTEIN: mitogen-activated protein kinase kinase kinase 20 [K04424; EC 2.7.11.25]
VEGFC (115342576): vascular endothelial growth factor C [K05449]
ATF2 (115342678): cyclic AMP-dependent transcription factor ATF-2 isoform X1 [K04450]
FGF20 (115342720): fibroblast growth factor 20 [K04358]
CDC42 (115342739): cell division control protein 42 homolog isoform X1 [K04393]
CACNB4 (115342885): voltage-dependent L-type calcium channel subunit beta-4 isoform X1 [K04865]
ERBB4 (115342928): receptor tyrosine-protein kinase erbB-4 isoform X1 [K05085; EC 2.7.10.1]
MRAS (115342940): ras-related protein M-Ras [K07831]
EPHA2 (115343136): ephrin type-A receptor 2 [K05103; EC 2.7.10.1]
FGFR3 (115343423): fibroblast growth factor receptor 3 isoform X1 [K05094; EC 2.7.10.1]
TNFRSF1A (115343515): tumor necrosis factor receptor superfamily member 1A isoform X2 [K03158]
FGF2 (115343528): fibroblast growth factor 2 [K18497]
DUSP4 (115343601): dual specificity protein phosphatase 4 [K04459; EC 3.1.3.16, 3.1.3.48]
RPS6KA3 (115343644): ribosomal protein S6 kinase alpha-3 isoform X1 [K04373; EC 2.7.11.1]
KDR (115343684): vascular endothelial growth factor receptor 2 [K05098; EC 2.7.10.1]
PLA2G4C (115344245): cytosolic phospholipase A2 gamma isoform X1 [K16342; EC 3.1.1.4]
HSPA8 (115344320): heat shock cognate 71 kDa protein [K03283]
MAP3K4 (115344333): mitogen-activated protein kinase kinase kinase 4 isoform X1 [K04428; EC 2.7.11.25]
MAPT (115344344): microtubule-associated protein tau isoform X1 [K04380]
MAP3K3 (115344350): mitogen-activated protein kinase kinase kinase 3 isoform X1 [K04421; EC 2.7.11.25]
NGFR (115344366): tumor necrosis factor receptor superfamily member 16 [K02583]
PPP3R1 (115344484): calcineurin subunit B type 1 isoform X1 [K06268]
CACNB1 (115344542): LOW QUALITY PROTEIN: voltage-dependent L-type calcium channel subunit beta-1 [K04862]
EGF (115344703): pro-epidermal growth factor isoform X1 [K04357]
RPS6KA2 (115344756): ribosomal protein S6 kinase alpha-2 isoform X1 [K04373; EC 2.7.11.1]
MAP3K14 (115344910): mitogen-activated protein kinase kinase kinase 14 [K04466; EC 2.7.11.25]
ERBB2 (115344932): receptor tyrosine-protein kinase erbB-2 isoform X1 [K05083; EC 2.7.10.1]
MAP3K5 (115344983): mitogen-activated protein kinase kinase kinase 5 [K04426; EC 2.7.11.25]
KIT (115345123): mast/stem cell growth factor receptor Kit [K05091; EC 2.7.10.1]
TAB2 (115345137): TGF-beta-activated kinase 1 and MAP3K7-binding protein 2 isoform X1 [K04404]
DUSP3 (115345236): dual specificity protein phosphatase 3 isoform X1 [K17614; EC 3.1.3.16, 3.1.3.48]
NTRK1 (115345406): high affinity nerve growth factor receptor isoform X1 [K03176; EC 2.7.10.1]
TRADD (115345654): tumor necrosis factor receptor type 1-associated DEATH domain protein [K03171]
TAOK3 (115345685): serine/threonine-protein kinase TAO3 isoform X1 [K04429; EC 2.7.11.1]
MAPKAPK5 (115345772): MAP kinase-activated protein kinase 5 isoform X1 [K04442; EC 2.7.11.1]
NFATC3 (115345819): nuclear factor of activated T-cells, cytoplasmic 3 isoform X1 [K17333]
CRKL (115346006): crk-like protein [K04438]
EFNA3 (115346130): ephrin-A3 [K05462]
EFNA4 (115346131): ephrin-A4 [K05462]
MAPK1 (115346261): mitogen-activated protein kinase 1 [K04371; EC 2.7.11.24]
PDGFC (115346275): platelet-derived growth factor C [K05450]
AREG (115346407): amphiregulin [K09782]
EFNA1 (115346437): ephrin-A1 isoform X1 [K05462]
LAMTOR3 (115346709): ragulator complex protein LAMTOR3 [K04370]
CRK (115346773): adapter molecule crk isoform X2 [K04438]
HSPB1 (115346822): heat shock protein beta-1 [K04455]
TAOK1 (115346843): serine/threonine-protein kinase TAO1 [K04429; EC 2.7.11.1]
PAK2 (115346855): serine/threonine-protein kinase PAK 2 [K04410; EC 2.7.11.1]
NLK (115346927): serine/threonine-protein kinase NLK isoform X1 [K04468; EC 2.7.11.24]
RASA2 (115346976): ras GTPase-activating protein 2 isoform X1 [K08053]
IL1RAP (115347332): interleukin-1 receptor accessory protein isoform X1 [K04723]
FGF5 (115347333): LOW QUALITY PROTEIN: fibroblast growth factor 5 [K04358]
MECOM (115347508): histone-lysine N-methyltransferase MECOM isoform X1 [K04462; EC 2.1.1.367]
MAP3K13 (115347721): mitogen-activated protein kinase kinase kinase 13 isoform X1 [K04422; EC 2.7.11.25]
NF1 (115347735): neurofibromin isoform X7 [K08052]
PPP3CB (115347882): serine/threonine-protein phosphatase 2B catalytic subunit beta isoform isoform X1 [K04348; EC 3.1.3.16]
AKT1 (115347910): RAC-alpha serine/threonine-protein kinase [K04456; EC 2.7.11.1]
MAPK8 (115347976): mitogen-activated protein kinase 8 isoform X1 [K04440; EC 2.7.11.24]
NFKB2 (115348022): nuclear factor NF-kappa-B p100 subunit [K04469]
DUSP5 (115348054): dual specificity protein phosphatase 5 [K04459; EC 3.1.3.16, 3.1.3.48]
FGFR2 (115348147): fibroblast growth factor receptor 2 isoform X1 [K05093; EC 2.7.10.1]
RET (115348153): proto-oncogene tyrosine-protein kinase receptor Ret [K05126; EC 2.7.10.1]
MAP2K7 (115348378): dual specificity mitogen-activated protein kinase kinase 7 isoform X1 [K04431; EC 2.7.12.2]
CHUK (115348471): inhibitor of nuclear factor kappa-B kinase subunit alpha isoform X1 [K04467; EC 2.7.11.10]
FGF8 (115348494): fibroblast growth factor 8 isoform X1 [K04358]
FAS (115348644): tumor necrosis factor receptor superfamily member 6 isoform X1 [K04390]
MKNK2 (115348680): MAP kinase-interacting serine/threonine-protein kinase 2 isoform X1 [K04372; EC 2.7.11.1]
PLA2G4A (115348713): cytosolic phospholipase A2 [K16342; EC 3.1.1.4]
JUN (115348746): transcription factor AP-1 [K04448]
MAP4K3 (115348854): mitogen-activated protein kinase kinase kinase kinase 3 isoform X1 [K04406; EC 2.7.11.1]
EFNA2 (115348865): ephrin-A2 isoform X1 [K05462]
GADD45B (115348869): growth arrest and DNA damage-inducible protein GADD45 beta [K04402]
INSR (115348898): insulin receptor isoform X1 [K04527; EC 2.7.10.1]
FGF22 (115349017): fibroblast growth factor 22 [K04358]
MKNK1 (115349086): MAP kinase-interacting serine/threonine-protein kinase 1 isoform X1 [K04372; EC 2.7.11.1]
CACNA1E (115349117): voltage-dependent R-type calcium channel subunit alpha-1E [K04852]
FASLG (115349144): tumor necrosis factor ligand superfamily member 6 isoform X1 [K04389]
MAP2K2 (115349300): dual specificity mitogen-activated protein kinase kinase 2 isoform X1 [K04369; EC 2.7.12.2]
115349318: neurturin-like isoform X1 [K25414]
PRKACB (115349379): cAMP-dependent protein kinase catalytic subunit beta isoform X1 [K04345; EC 2.7.11.11]
GNG12 (115349510): guanine nucleotide-binding protein G(I)/G(S)/G(O) subunit gamma-12 [K04347]
JUND (115349602): transcription factor jun-D [K04449]
ARTN (115349636): artemin isoform X1 [K25415]
GADD45A (115349650): growth arrest and DNA damage-inducible protein GADD45 alpha [K04402]
PPM1B (115349808): protein phosphatase 1B isoform X1 [K04461; EC 3.1.3.16]
FGF17 (115349939): fibroblast growth factor 17 isoform X1 [K04358]
FGFR1 (115350076): fibroblast growth factor receptor 1 isoform X1 [K04362; EC 2.7.10.1]
VEGFA (115350086): vascular endothelial growth factor A isoform X1 [K05448]
115350114: interleukin-1 beta-like isoform X1 [K04519]
DUSP10 (115350211): dual specificity protein phosphatase 10 [K20216; EC 3.1.3.16, 3.1.3.48]
MAP3K21 (115350228): mitogen-activated protein kinase kinase kinase 21 isoform X1 [K17534; EC 2.7.11.25]
AKT3 (115350251): RAC-gamma serine/threonine-protein kinase isoform X1 [K04456; EC 2.7.11.1]
SRF (115350253): serum response factor isoform X1 [K04378]
PPP3CC (115350283): serine/threonine-protein phosphatase 2B catalytic subunit gamma isoform isoform X1 [K04348; EC 3.1.3.16]
TGFB2 (115350306): transforming growth factor beta-2 proprotein [K13376]
RASGRP3 (115350352): ras guanyl-releasing protein 3 isoform X1 [K12362]
TGFA (115350364): protransforming growth factor alpha isoform X1 [K08774]
IKBKB (115350500): inhibitor of nuclear factor kappa-B kinase subunit beta isoform X1 [K07209; EC 2.7.11.10]
ERBB3 (115350855): LOW QUALITY PROTEIN: receptor tyrosine-protein kinase erbB-3 [K05084; EC 2.7.10.1]
115350857: cytosolic phospholipase A2 beta-like isoform X2 [K16342; EC 3.1.1.4]
NR4A1 (115350990): LOW QUALITY PROTEIN: nuclear receptor subfamily 4 group A member 1 [K04465]
CACNB3 (115351012): LOW QUALITY PROTEIN: voltage-dependent L-type calcium channel subunit beta-3 [K04864]
DDIT3 (115351083): DNA damage-inducible transcript 3 protein [K04452]
ANGPT2 (115351117): angiopoietin-2 isoform X1 [K05466]
SOS1 (115351224): son of sevenless homolog 1 isoform X1 [K03099]
MAP3K12 (115351326): mitogen-activated protein kinase kinase kinase 12 isoform X1 [K04423; EC 2.7.11.25]
PPM1A (115351593): protein phosphatase 1A isoform X1 [K04457; EC 3.1.3.16]
DUSP8 (115351734): dual specificity protein phosphatase 8 isoform X1 [K04459; EC 3.1.3.16, 3.1.3.48]
STMN1 (115351768): LOW QUALITY PROTEIN: stathmin [K04381]
FGF3 (115351806): fibroblast growth factor 3 [K04358]
HRAS (115351819): GTPase HRas [K02833]
RPS6KA1 (115351860): ribosomal protein S6 kinase alpha-1 isoform X1 [K04373; EC 2.7.11.1]
FGF4 (115351873): fibroblast growth factor 4 [K04358]
RRAS2 (115351885): ras-related protein R-Ras2 isoform X1 [K07830]
RASGRP1 (115351945): RAS guanyl-releasing protein 1 isoform X1 [K04350]
IGF2 (115352007): insulin-like growth factor II [K13769]
PTPN5 (115352047): tyrosine-protein phosphatase non-receptor type 5 isoform X1 [K18018; EC 3.1.3.48]
MAP3K6 (115352064): mitogen-activated protein kinase kinase kinase 6 isoform X2 [K04425; EC 2.7.11.25]
115352123: insulin [K04526]
BDNF (115352126): brain-derived neurotrophic factor isoform X2 [K04355]
SOS2 (115352127): son of sevenless homolog 2 isoform X1 [K03099]
FGF19 (115352222): fibroblast growth factor 19 [K22603]
CACNA2D4 (115352274): voltage-dependent calcium channel subunit alpha-2/delta-4 isoform X1 [K04861]
CACNA1C (115352314): voltage-dependent L-type calcium channel subunit alpha-1C isoform X1 [K04850]
ATF4 (115352336): cyclic AMP-dependent transcription factor ATF-4 [K04374]
TAB1 (115352340): TGF-beta-activated kinase 1 and MAP3K7-binding protein 1 [K04403]
FGF23 (115352405): fibroblast growth factor 23 [K22428]
FGF6 (115352412): fibroblast growth factor 6 [K04358]
CACNG2 (115352456): voltage-dependent calcium channel gamma-2 subunit isoform X1 [K04867]
KRAS (115352540): GTPase KRas isoform X2 [K07827]
CACNA1I (115352684): LOW QUALITY PROTEIN: voltage-dependent T-type calcium channel subunit alpha-1I [K04856]
IGF1 (115352695): insulin-like growth factor I [K05459]
RAC2 (115352715): ras-related C3 botulinum toxin substrate 2 [K07860]
BRAF (115352782): serine/threonine-protein kinase B-raf isoform X1 [K04365; EC 2.7.11.1]
PDGFB (115352795): platelet-derived growth factor subunit B [K17386]
NTF3 (115352803): neurotrophin-3 [K04356]
DUSP16 (115352808): dual specificity protein phosphatase 16 [K04459; EC 3.1.3.16, 3.1.3.48]
TGFBR1 (115352971): TGF-beta receptor type-1 [K04674; EC 2.7.11.30]
NFATC1 (115353083): nuclear factor of activated T-cells, cytoplasmic 1 isoform X1 [K04446]
FGF9 (115353237): fibroblast growth factor 9 [K04358]
TRAF6 (115353383): TNF receptor-associated factor 6 [K03175; EC 2.3.2.27]
FLT1 (115353436): vascular endothelial growth factor receptor 1 isoform X1 [K05096; EC 2.7.10.1]
ARRB1 (115353439): beta-arrestin-1 isoform X1 [K04439]
PAK1 (115353441): serine/threonine-protein kinase PAK 1 [K04409; EC 2.7.11.1]
PDGFD (115353500): platelet-derived growth factor D isoform X1 [K05450]
115353588: cytosolic phospholipase A2 epsilon-like [K16342; EC 3.1.1.4]
FLT3 (115353609): receptor-type tyrosine-protein kinase FLT3 [K05092; EC 2.7.10.1]
RAF1 (115353699): RAF proto-oncogene serine/threonine-protein kinase isoform X1 [K04366; EC 2.7.11.1]
CACNA1D (115353734): voltage-dependent L-type calcium channel subunit alpha-1D isoform X1 [K04851]
MAP3K9 (115353765): mitogen-activated protein kinase kinase kinase 9 isoform X1 [K04417; EC 2.7.11.25]
CACNA2D3 (115353843): voltage-dependent calcium channel subunit alpha-2/delta-3 isoform X1 [K04860]
121232770: ras GTPase-activating protein 1 isoform X1 [K04352]
121232827: fibroblast growth factor 10-like [K04358]
121232898: LOW QUALITY PROTEIN: mitogen-activated protein kinase kinase kinase 1-like [K04416; EC 2.7.11.25]
121233001: glial cell line-derived neurotrophic factor-like isoform X1 [K05452]

Compounds on the reference map, across all species:
Calcium cation; Diacylglycerol; Lipopolysaccharide; 3',5'-Cyclic AMP; D-myo-Inositol 1,4,5-trisphosphate

Diseases:
Short-rib thoracic dysplasia (H02157)

Related pathways:
Phosphatidylinositol signaling system; Cell cycle; p53 signaling pathway; Apoptosis; Wnt signaling pathway
